L-threonine biosynthesis in Ancylobacter aquaticus

Class: Amino-acid biosynthesis. Proteins placed by automatic annotation (unreviewed entries).

Sub-pathway: L-threonine from L-aspartate
Step 1 of 5: aspartate kinase (EC 2.7.2.4). Genes: EV667_4422 (A0A4R1H689)
  L-aspartate + ATP = 4-phospho-L-aspartate + ADP [RHEA:23776]
Step 2 of 5: aspartate-semialdehyde dehydrogenase (EC 1.2.1.11). Genes: asd (EV667_3794, A0A4R1HMA0)
  L-aspartate 4-semialdehyde + phosphate + NADP(+) = 4-phospho-L-aspartate + NADPH + H(+) [RHEA:24284]
Step 4 of 5: homoserine kinase (EC 2.7.1.39). Genes: thrB (EV667_3941, A0A4R1I053)
  L-homoserine + ATP = O-phospho-L-homoserine + ADP + H(+) [RHEA:13985]
Step 5 of 5: threonine synthase (EC 4.2.3.1). Genes: EV667_1291 (A0A4R1IAZ1)
  O-phospho-L-homoserine + H2O = L-threonine + phosphate [RHEA:10840]

Not placed at a step:
Other members. Genes: EV667_1807 (A0A4V2PKA7)
